Organism: Cucumis sativus L.
Source: MapMan bin assignment (PLAZA 5.0)

Genes assigned to this bin (1):
- CsaV3_6G001070

MapMan bin: Lipid metabolism > fatty acid biosynthesis > plastidial fatty acid synthase (ptFAS) system > elongation of exogenous fatty acid chains > medium-chain acyl-ACP synthetase
Identifier: 5.1.4.6.1
Parent bin: Lipid metabolism > fatty acid biosynthesis > plastidial fatty acid synthase (ptFAS) system > elongation of exogenous fatty acid chains
